7-cyano-7-deazaguanine biosynthesis in Vreelandella songnenensis

Class: Purine metabolism. Proteins placed by automatic annotation (unreviewed entries).

Member: 6-carboxytetrahydropterin synthase (EC 4.1.2.50). Genes: B0H98_10819 (A0A2T0UZU5), B0H98_10720 (A0A2T0V195)
  7,8-dihydroneopterin 3'-triphosphate + H2O = 6-carboxy-5,6,7,8-tetrahydropterin + triphosphate + acetaldehyde + 2 H(+) [RHEA:27966]
Member: 7-carboxy-7-deazaguanine synthase (EC 4.3.99.3). Genes: queE (B0H98_10719, A0A2T0V140)
  6-carboxy-5,6,7,8-tetrahydropterin + H(+) = 7-carboxy-7-carbaguanine + NH4(+) [RHEA:27974]
Member: 7-cyano-7-deazaguanine synthase (EC 6.3.4.20). Genes: queC (B0H98_10718, A0A2T0V116)
  7-carboxy-7-carbaguanine + NH4(+) + 2 ATP = 7-cyano-7-carbaguanine + 2 AMP + 2 diphosphate + 2 H(+) [RHEA:27982]
